AGORA2 Campylobacter hominis ATCC BAA 381: Thiamine metabolism
Organism: Campylobacter hominis ATCC BAA 381
8 reactions and 12 genes.

1. 4-amino-2-methyl-5-phosphomethylpyrimidine synthetase (AMPMS3)
   5-amino-1-(5-phospho-D-ribosyl)imidazole + S-Adenosyl-L-methionine → 4-Amino-2-methyl-5-phosphomethylpyrimidine + carbon monoxide + 5-Deoxyadenosine + Formate + 2 H+ + L-methionine  (cytosol)
   Genes: 360107.7.649_16.peg

2. phosphomethylpyrimidine kinase (PMPK), EC 2.7.4.7
   4-Amino-2-methyl-5-phosphomethylpyrimidine + ATP → 2-Methyl-4-amino-5-hydroxymethylpyrimidine diphosphate + ADP  (cytosol)
   Genes: 360107.7.1438_18.peg

3. thiamine-phosphate diphosphorylase (TMPPP), EC 2.5.1.3
   2-Methyl-4-amino-5-hydroxymethylpyrimidine diphosphate + 4-Methyl-5-(2-phosphoethyl)-thiazole + H+ → Diphosphate + Thiamin monophosphate  (cytosol)
   Genes: 6666666.58932.peg.1167 or 6666666.58932.peg.443

4. thiamine-phosphate kinase (TMPK), EC 2.7.4.16
   ATP + Thiamin monophosphate → ADP + Thiamine diphosphate  (cytosol)
   Genes: 6666666.58932.peg.702

5. Thiamine-phosphate diphosphorylase (TMPPP_1)
   2-Methyl-4-amino-5-hydroxymethylpyrimidine diphosphate + 4-Methyl-5-[2-(phosphonooxy)ethyl]-1,3-thiazole-2-carboxylate + 2 H+ ⇌ CO2 + Diphosphate + Thiamin monophosphate  (cytosol)
   Genes: 360107.7.427_5.peg

6. Thiazole synthase (DXYTST)
   1-deoxy-D-xylulose 5-phosphate + Iminoglycine + Thiocarboxy-[ThiS protein] ⇌ 2-[(2R,5Z)-2-Carboxy-4-methylthiazol-5(2H)-ylidene]ethyl phosphate + 2 H2O + H+ + [ThiS protein]  (cytosol)
   Genes: 360107.7.1131.peg

7. thiazole phosphate synthesis (THZPSN)
   ATP + L-cysteine + 1-deoxy-D-xylulose 5-phosphate + L-tyrosine → 4-Hydroxy-benzyl alcohol + 4-Methyl-5-(2-phosphoethyl)-thiazole + L-alanine + AMP + CO2 + H2O + H+ + Diphosphate  (cytosol)
   Genes: 6666666.58932.peg.1170 and 6666666.58932.peg.1169 and 6666666.58932.peg.45 and 6666666.58932.peg.1168 and 6666666.58932.peg.1171

8. thiamine kinase (TMK), EC 2.7.1.89
   ATP + Thiamin → ADP + H+ + Thiamin monophosphate  (cytosol)